Cysteine biosynthesis in Thermanaerosceptrum fracticalcis DRI-13

Genome GCF_000746025.2 (Clostridia); 3 of 8 orthologous groups present.

- CysH, Phosphoadenylyl sulfate (PAPS) reductase (COG0175; EC 1.8.4.8): BR63_RS00040 (WP_276568989.1, 128 aa)
- CysE, Serine acetyltransferase (COG1045; EC 2.3.1.30): BR63_RS12225 (WP_034420630.1, 209 aa), BR63_RS14740 (WP_276568986.1, 230 aa)
- CysK, Cysteine synthase (COG0031; EC 2.5.1.47): BR63_RS00440 (WP_034424562.1, 306 aa)
Not found in this genome: CysN (COG2895), MET3 (COG2046), CysC (COG0529), CysJ (COG0369), CysI (COG0155)
